Organism: Sphingomonas sabuli. Proteins placed by automatic annotation (unreviewed entries).

Sub-pathway: heme A from heme O
Step 1 of 1: heme a synthase (EC 1.17.99.9). Genes: ctaA (H8M03_03680, A0A7G9L497)
  Fe(II)-heme o + 2 A + H2O = Fe(II)-heme a + 2 AH2 [RHEA:63388]

Pathway: heme A biosynthesis (porphyrin-containing compound metabolism) in Sphingomonas sabuli.
